Organism: Bacteroides sp. 2_1_22
Category: Metabolite Pathway / Metabolic
Propagated by homology from SMP0001017

Summary:
Phospholipids are membrane components in E. coli. The major phospholipids of E. coli are phosphatidylethanolamine, phosphatidylglycerol, and cardiolipin. All phospholipids contain sn-glycerol-3-phosphate esterified with fatty acids at the sn-1 and sn-2 positions. The reaction starts from a glycerone phosphate (dihydroxyacetone phosphate) produced in glycolysis. The glycerone phosphate is transformed into an sn-glycerol 3-phosphate (glycerol 3 phosphate) by NADPH-driven glycerol-3-phosphate dehydrogenase. sn-Glycerol 3-phosphate is transformed to a 1-acyl-sn-glycerol 3-phosphate (lysophosphatidic acid). This can be achieved by an sn-glycerol-3-phosphate acyltransferase that interacts either with a long-chain acyl-CoA or with an acyl-[acp]. The 1-acyl-sn-glycerol 3-phosphate is transformed into a 1,2-diacyl-sn-glycerol 3-phosphate (phosphatidic acid) through a 1-acylglycerol-3-phosphate O-acyltransferase. This compound is then converted into a CPD-diacylglycerol through a CTP phosphatidate cytididyltransferase. CPD-diacylglycerol can be transformed either into an L-1-phosphatidylserine or an L-1-phosphatidylglycerol-phosphate through a phosphatidylserine synthase or a phosphatidylglycerophosphate synthase, respectively. The L-1-phosphatidylserine transforms into L-1-phosphatidylethanolamine through a phosphatidylserine decarboxylase. On the other hand, L-1-phosphatidylglycerol-phosphate gets transformed into an L-1-phosphatidyl-glycerol through a phosphatidylglycerophosphatase. These 2 products combine to produce a cardiolipin and an ethanolamine. The L-1 phosphatidyl-glycerol can also interact with cardiolipin synthase resulting in a glycerol and a cardiolipin.

Compounds and other labels in the diagram:
a cardiolipin; a CDP-diacylglycerol; acyl-[acp] ; a holo-[acyl-carrier protein]; an L-1-phosphatidyl-glycerol; an L-1-Phosphatidylethanolamine; an L-1-phosphatidylglycerol-phosphate; an L-1-phosphatidylserine; Carbon dioxide; Coenzyme A; Cytidine monophosphate; Cytidine triphosphate; Dihydroxyacetone phosphate; Ethanolamine; Glycerol; Glycerol 3-phosphate; Hydrogen Ion; L-Serine; long-chain fatty acyl-CoA; Lysophosphatidic acid; NADP; NADPH; Phosphate; Phosphatidic Acid; Pyrophosphate; Water

Pathway: Phospholipid Biosynthesis (SMP0454610)